Organism: Pelagivirga sediminicola. Proteins placed by automatic annotation (unreviewed entries).

Sub-pathway: D-alanine from L-alanine
Step 1 of 1: alanine racemase (EC 5.1.1.1). Genes: alr (DC366_01730, A0A2T7GBA3)
  L-alanine = D-alanine [RHEA:20249]

Pathway: D-alanine biosynthesis (amino-acid biosynthesis) in Pelagivirga sediminicola.
